Bacillus thuringiensis serovar kurstaki str. YBT-1520

Carbohydrate-active enzymes of this genome, by CAZy family (locus or protein name [GenBank protein]).
Taxonomy ID: 570416
Lineage: cellular organisms; Bacteria; Bacillati; Bacillota; Bacilli; Caryophanales; Bacillaceae; Bacillus; Bacillus cereus group; Bacillus thuringiensis; Bacillus thuringiensis serovar kurstaki
Glycoside Hydrolases (GH) in 36 proteins; GlycosylTransferases (GT) in 52 proteins; Polysaccharide Lyases (PL) in 2 proteins; Carbohydrate Esterases (CE) in 13 proteins; Auxiliary Activitys (AA) in 3 proteins; Carbohydrate-Binding Modules (CBM) in 17 proteins

GH1
  DF16_pBMB400orf00374 (BglB) [AIM35209.1]
  DF16_orf02186 (BglB) [AIM30601.1]
GH4
  DF16_orf00622 (CelF) [AIM29038.1]
GH5
  DF16_orf02442 (BglC) [AIM30857.1]
GH8
  DF16_orf02906 [AIM31321.1]
GH13
  DF16_orf01929 (AmyA) [AIM30344.1]
  DF16_orf05549 [AIM33964.1]
  DF16_orf04877 [AIM33292.1]
  DF16_orf05757 [AIM34172.1]
  DF16_orf02509 [AIM30924.1]
GH13+CBM20
  DF16_pBMB400orf00233 (Amya1) [AIM35068.1]
GH18
  DF16_orf02221 [AIM30636.1]
GH18+CBM2
  DF16_orf05742 (ChiA) [AIM34157.1]
GH18+CE4+GT2
  DF16_orf02562 [AIM30977.1]
GH23
  DF16_pBMB400orf00360 [AIM35195.1]
  DF16_pBMB400orf00075 [AIM34910.1]
  DF16_orf03511 [AIM31926.1]
  DF16_orf04363 (MltE) [AIM32778.1]
GH25
  DF16_orf02266 (AcM) [AIM30681.1]
  DF16_orf05455 [AIM33870.1]
  DF16_orf03694 [AIM32109.1]
  DF16_orf03078 [AIM31493.1]
GH73
  DF16_pBMB400orf00110 (LytD) [AIM34945.1]
  DF16_orf05251 [AIM33666.1]
  DF16_orf02707 (LytD) [AIM31122.1]
GH113
  DF16_orf03480 [AIM31895.1]
GH126
  DF16_orf00609 [AIM29025.1]
GH170
  DF16_orf05308 [AIM33723.1]
  DF16_orf05344 [AIM33759.1]
  DF16_orf05338 [AIM33753.1]
GHnc
  DF16_orf04125 [AIM32540.1]
GT1
  DF16_orf03043 (fragment) [AIM31458.1]
  DF16_orf02857 [AIM31272.1]
  DF16_orf03044 (fragment) [AIM31459.1]
  DF16_orf03942 [AIM32357.1]
GT2
  DF16_orf00557 [AIM28973.1]
  DF16_orf04824 [AIM33239.1]
  DF16_orf00388 (WcaA) [AIM28804.1]
  DF16_orf00561 [AIM28977.1]
  DF16_orf02559 [AIM30974.1]
  DF16_orf00385 [AIM28801.1]
  DF16_orf04439 [AIM32854.1]
  DF16_orf00391 [AIM28807.1]
  DF16_orf00562 [AIM28978.1]
  DF16_orf03735 [AIM32150.1]
  DF16_orf00591 [AIM29007.1]
  DF16_orf04820 [AIM33235.1]
GT2+GT2
  DF16_orf03275 [AIM31690.1]
  DF16_orf03274 [AIM31689.1]
  DF16_orf05681 [AIM34096.1]
  DF16_orf03276 [AIM31691.1]
  DF16_orf03271 [AIM31686.1]
  DF16_orf04152 [AIM32567.1]
  DF16_orf05684 [AIM34099.1]
GT4
  DF16_orf00560 (fragment) [AIM28976.1]
  DF16_orf04492 [AIM32907.1]
  DF16_orf01161 (RfaG) [AIM29576.1]
  DF16_orf04438 [AIM32853.1]
  DF16_orf00397 [AIM28813.1]
GT4+GT2
  DF16_orf05857 [AIM34272.1]
GT5
  DF16_orf01045 (GlgA) [AIM29460.1]
GT26
  DF16_orf03126 [AIM31541.1]
  DF16_orf00398 (WecG) [AIM28814.1]
GT28
  DF16_orf02036 (MurG) [AIM30451.1]
  DF16_orf01676 [AIM30091.1]
  DF16_orf02198 [AIM30613.1]
  DF16_orf05678 [AIM34093.1]
GT35
  DF16_orf01046 (GlgP) [AIM29461.1]
GT51
  DF16_orf04478 [AIM32893.1]
  DF16_orf04575 [AIM32990.1]
  DF16_orf00443 (MrcB) [AIM28859.1]
  DF16_orf03681 [AIM32096.1]
  DF16_orf05645 (MrcA) [AIM34060.1]
  DF16_orf05037 [AIM33452.1]
GT119
  DF16_orf02035 [AIM30450.1]
  DF16_orf01771 [AIM30186.1]
  DF16_orf04825 [AIM33240.1]
  DF16_orf01998 (FtsW) [AIM30413.1]
  DF16_orf02735 [AIM31150.1]
GT121
  DF16_orf04440 [AIM32855.1]
GTnc+GTnc
  DF16_orf02457 [AIM30872.1]
PL9
  DF16_orf03502 (fragment) [AIM31917.1]
  DF16_pBMB400orf00154 [AIM34989.1]
CE4
  DF16_orf02711 [AIM31126.1]
  DF16_orf02337 [AIM30752.1]
  DF16_orf05702 [AIM34117.1]
  DF16_orf03194 [AIM31609.1]
  DF16_orf03425 [AIM31840.1]
  DF16_orf04120 [AIM32535.1]
  DF16_orf00627 [AIM29043.1]
  DF16_orf00181 [AIM28597.1]
  DF16_orf04133 [AIM32548.1]
  DF16_orf02142 [AIM30557.1]
CE9
  DF16_orf01875 (NagA) [AIM30290.1]
CE14
  DF16_orf04493 [AIM32908.1]
AA10
  DF16_orf03083 [AIM31498.1]
AA10+CBM5
  DF16_orf03042 [AIM31457.1]
  DF16_orf02473 [AIM30888.1]
CBM5
  DF16_orf02444 [AIM30859.1]
CBM13
  DF16_pBMB400orf00380 [AIM35215.1]
CBM34+GH13
  DF16_orf01930 [AIM30345.1]
CBM41+CBM48+GH13
  DF16_orf02971 (PulA) [AIM31386.1]
CBM48+GH13
  DF16_orf01042 (GlgB) [AIM29457.1]
CBM50
  DF16_orf04551 [AIM32966.1]
  DF16_orf04544 [AIM32959.1]
CBM50+CBM50
  DF16_orf02182 [AIM30597.1]
CBM50+CBM50+GH18
  DF16_orf02347 [AIM30762.1]
CBM68+CBM48+GH13
  DF16_orf01218 [AIM29633.1]
CBM92
  DF16_orf02447 [AIM30862.1]